4-aminobutanoate degradation in Struthio camelus australis

Class: Amino-acid degradation. Proteins placed by automatic annotation (unreviewed entries).

Member: succinate-semialdehyde dehydrogenase (NAD(+)) (EC 1.2.1.24); succinate-semialdehyde dehydrogenase [NAD(P)(+)] (EC 1.2.1.16). Genes: N308_02915 (A0A093I087)
  succinate semialdehyde + NAD(+) + H2O = succinate + NADH + 2 H(+) [RHEA:13217]
